A KEGG organism pathway
Organism: Erysipelothrix piscisicarius (Prokaryotes > Bacteria > other Bacillota > Erysipelothrix)
Derived from the reference map by orthology, which does not show that the pathway is active here.

[Reactions]
* D-Fructose 6-phosphate <=> D-Mannose 6-phosphate. D-Mannose 6-phosphate <=> D-Fructose 6-phosphate (R00772, EC 5.3.1.8). Catalysed by mannose-6-phosphate isomerase: EEI45_03160.
* D-Fructose 6-phosphate => D-Fructose 1,6-bisphosphate. ATP + D-Fructose 6-phosphate <=> ADP + D-Fructose 1,6-bisphosphate (R00756, EC 2.7.1.11). Catalysed by 6-phosphofructokinase 1: pfkA (EEI45_05115); ATP-dependent phosphofructokinase / diphosphate-dependent phosphofructokinase: EEI45_04910.
* D-Fructose 6-phosphate <=> D-Fructose 1,6-bisphosphate. Diphosphate + D-Fructose 6-phosphate <=> Orthophosphate + D-Fructose 1,6-bisphosphate (R00764, EC 2.7.1.90). Catalysed by ATP-dependent phosphofructokinase / diphosphate-dependent phosphofructokinase: EEI45_04910.
* D-Fructose 1,6-bisphosphate <=> D-Glyceraldehyde 3-phosphate. D-Fructose 1,6-bisphosphate <=> Glycerone phosphate + D-Glyceraldehyde 3-phosphate (R01068, EC 4.1.2.13). Catalysed by fructose-bisphosphate aldolase, class II: fba (EEI45_02025).
* D-Glyceraldehyde 3-phosphate <=> Glycerone phosphate (R01015, EC 5.3.1.1). Catalysed by triosephosphate isomerase (TIM): EEI45_00385.
* D-Fructose 1-phosphate <=> Glycerone phosphate + D-Glyceraldehyde (R02568, EC 4.1.2.13). Catalysed by fructose-bisphosphate aldolase, class II: fba.
* D-Fructose 1-phosphate => D-Fructose 1,6-bisphosphate. ATP + D-Fructose 1-phosphate <=> ADP + D-Fructose 1,6-bisphosphate (R13203, EC 2.7.1.56). Catalysed by 1-phosphofructokinase: EEI45_01620.
* D-Fructose => D-Fructose 1-phosphate. Protein N(pi)-phospho-L-histidine + D-Fructose <=> Protein histidine + D-Fructose 1-phosphate (R03232, EC 2.7.1.202). Catalysed by fructose PTS system EIIBC or EIIC component: EEI45_01615.
* D-Allose 6-phosphate <=> D-Allulose 6-phosphate (R09030, EC 5.3.1.6). Catalysed by ribose 5-phosphate isomerase B: rpiB (EEI45_02140).

Name of this pathway: Fructose and mannose metabolism - Erysipelothrix piscisicarius
KEGG pathway eri00051
Class: Metabolism > Carbohydrate metabolism
